Organism: Petunia axillaris
Source: MapMan bin assignment (PLAZA 5.0)

Genes assigned to this bin (1):
- Peaxi162Scf00222g00618

MapMan bin: Photosynthesis > photophosphorylation > chlororespiration > NADH dehydrogenase-like (NDH) complex > lumen subcomplex L > component PnsL2/PQL1
Identifier: 1.1.8.1.4.2
Parent bin: Photosynthesis > photophosphorylation > chlororespiration > NADH dehydrogenase-like (NDH) complex > lumen subcomplex L
